Plasma lipoprotein assembly

Organism: Danio rerio
Source: Reactome R-DRE-8963898; GO: plasma lipoprotein particle assembly (GO:0034377)

Inferred computationally, by protein orthology, from the curated human pathway; names of forms and residue numbers follow that pathway's proteins.

References, PMID: 2193819

Parent pathway: Lipoprotein metabolism
Child pathways:
- HDL assembly

Members (sub-pathways included) (9): a2m3b, a2m3g, a2m3h, abca1a, apoa1a, bmp1a, prkacab, prkacba, zdhhc8b